Nitrogen metabolism - Butyrivibrio fibrisolvens
KEGG pathway bfi00910
Organism: Butyrivibrio fibrisolvens (Prokaryotes > Bacteria > Clostridia > Butyrivibrio)
The steps and any description are KEGG's general ones. This genome's genes are matched to them by orthology.
Class: Metabolism > Energy metabolism

Reactions:
Nitrogen => Ammonia. 16 ATP + Nitrogen + 8 Reduced ferredoxin + 8 H+ + 16 H2O <=> 16 Orthophosphate + 16 ADP + 8 Oxidized ferredoxin + 2 Ammonia + Hydrogen (R05185, EC 1.18.6.1). Catalysed by nitrogenase iron protein NifH: CIY_11690; nitrogenase molybdenum-iron protein beta chain: CIY_11720.
Carbamoyl phosphate => Carbamate. ATP + Carbamate <=> ADP + Carbamoyl phosphate (R01395, EC 2.7.2.2). Catalysed by carbamate kinase: CIY_26230.
Ammonia => L-Glutamine. ATP + L-Glutamate + Ammonia <=> ADP + Orthophosphate + L-Glutamine (R00253, EC 6.3.1.2). Catalysed by glutamine synthetase: CIY_02620, CIY_15190, CIY_15220.
L-Glutamate <=> Ammonia. L-Glutamate + NADP+ + H2O <=> 2-Oxoglutarate + Ammonia + NADPH + H+ (R00248, EC 1.4.1.13, 1.4.1.4). Catalysed by glutamate dehydrogenase (NADP+): CIY_14620; glutamate synthase (NADPH) large chain: CIY_15160; glutamate synthase (NADPH) small chain: CIY_15170, CIY_15730.
L-Glutamine => L-Glutamate. 2 L-Glutamate + NADP+ <=> L-Glutamine + 2-Oxoglutarate + NADPH + H+ (R00114, EC 1.4.1.13). Catalysed by glutamate synthase (NADPH) large chain: CIY_15160; glutamate synthase (NADPH) small chain: CIY_15170, CIY_15730.
CO2 => HCO3-. HCO3- + H+ <=> CO2 + H2O (R10092, EC 4.2.1.1). Catalysed by carbonic anhydrase: CIY_20120.
2-Nitropropane => Nitrite. Ethylnitronate + Oxygen + Reduced FMN <=> Acetaldehyde + Nitrite + FMN + H2O (R00025, EC 1.13.12.16). Catalysed by nitronate monooxygenase: CIY_24100.
